Carbon fixation in photosynthetic organisms - Pseudomonas hormoni
KEGG pathway phom00710
Organism: Pseudomonas hormoni (Prokaryotes > Bacteria > other Gammaproteobacteria > Pseudomonas)
Genes are placed on KEGG's reference pathway by orthology. The organism may not use every step.
Only part of this genome's gene assignments is listed here.
Class: Metabolism > Energy metabolism

Reductive pentose phosphate cycle (Calvin cycle) (module M00165, partly present):
1) CO2 + D-Ribulose 1,5-bisphosphate => 3-Phospho-D-glycerate. Reaction R00024.
2) 3-Phospho-D-glycerate => 3-Phospho-D-glyceroyl phosphate. ATP + 3-Phospho-D-glycerate <=> ADP + 3-Phospho-D-glyceroyl phosphate (R01512, EC 2.7.2.3). Catalysed by phosphoglycerate kinase: KJF94_24460.
3) 3-Phospho-D-glyceroyl phosphate => D-Glyceraldehyde 3-phosphate. D-Glyceraldehyde 3-phosphate + Orthophosphate + NAD+ <=> 3-Phospho-D-glyceroyl phosphate + NADH + H+ (R01061, EC 1.2.1.12). Catalysed by glyceraldehyde 3-phosphate dehydrogenase (phosphorylating): KJF94_06345, gap (KJF94_20010).
4) D-Glyceraldehyde 3-phosphate <=> Glycerone phosphate (R01015, EC 5.3.1.1). Catalysed by triosephosphate isomerase (TIM): tpiA (KJF94_00425).
5) D-Glyceraldehyde 3-phosphate + Glycerone phosphate => D-Fructose 1,6-bisphosphate. D-Fructose 1,6-bisphosphate <=> Glycerone phosphate + D-Glyceraldehyde 3-phosphate (R01068, EC 4.1.2.13). Catalysed by fructose-bisphosphate aldolase, class II: fba (KJF94_24445).
6) D-Fructose 1,6-bisphosphate => D-Fructose 6-phosphate. D-Fructose 1,6-bisphosphate + H2O <=> D-Fructose 6-phosphate + Orthophosphate (R00762, EC 3.1.3.11). Catalysed by fructose-1,6-bisphosphatase I: KJF94_28295.
7) D-Fructose 6-phosphate + D-Glyceraldehyde 3-phosphate <=> D-Erythrose 4-phosphate + D-Xylulose 5-phosphate (R01067, EC 2.2.1.1). Catalysed by transketolase: tkt (KJF94_24470).
8) D-Erythrose 4-phosphate + Glycerone phosphate => Sedoheptulose 1,7-bisphosphate. Sedoheptulose 1,7-bisphosphate <=> Glycerone phosphate + D-Erythrose 4-phosphate (R01829, EC 4.1.2.13). Catalysed by fructose-bisphosphate aldolase, class II: fba.
9) From the product of step 7: D-Erythrose 4-phosphate + D-Fructose 6-phosphate => Sedoheptulose 7-phosphate + D-Glyceraldehyde 3-phosphate. Sedoheptulose 7-phosphate + D-Glyceraldehyde 3-phosphate <=> D-Erythrose 4-phosphate + D-Fructose 6-phosphate (R08575, EC 2.2.1.2). Catalysed by transaldolase: tal (KJF94_06445).
10) From the product of step 8: Sedoheptulose 1,7-bisphosphate => Sedoheptulose 7-phosphate. Reaction R01845.
11) Sedoheptulose 7-phosphate + D-Glyceraldehyde 3-phosphate <=> D-Ribose 5-phosphate + D-Xylulose 5-phosphate (R01641, EC 2.2.1.1). Catalysed by transketolase: tkt.
12) D-Ribose 5-phosphate <=> D-Ribulose 5-phosphate (R01056, EC 5.3.1.6). Catalysed by ribose 5-phosphate isomerase A: rpiA (KJF94_25015).
13) From the product of step 11: D-Xylulose 5-phosphate => D-Ribulose 5-phosphate. D-Ribulose 5-phosphate <=> D-Xylulose 5-phosphate (R01529, EC 5.1.3.1). Catalysed by ribulose-phosphate 3-epimerase: rpe (KJF94_23785).
14) D-Ribulose 5-phosphate => D-Ribulose 1,5-bisphosphate. Reaction R01523.

C4-dicarboxylic acid cycle, phosphoenolpyruvate carboxykinase type (module M00170, partly present):
1) Phosphoenolpyruvate => Oxaloacetate. Orthophosphate + Oxaloacetate <=> H2O + Phosphoenolpyruvate + CO2 (R00345, EC 4.1.1.31). Catalysed by phosphoenolpyruvate carboxylase: ppc (KJF94_02395).
2) Oxaloacetate <=> L-Aspartate. Reaction R00355.
3) L-Aspartate <=> Oxaloacetate. Reaction R00355.
4) Oxaloacetate => Phosphoenolpyruvate. ATP + Oxaloacetate <=> ADP + Phosphoenolpyruvate + CO2 (R00341, EC 4.1.1.49). Catalysed by phosphoenolpyruvate carboxykinase (ATP): KJF94_27740.
